Pathway: Bacterial chemotaxis - Stanieria cyanosphaera
KEGG pathway scs02030
Organism: Stanieria cyanosphaera (Prokaryotes > Bacteria > Cyanobacteriota > Stanieria)
Derived from the reference map by orthology, which does not show that the pathway is active here.
Class: Cellular Processes > Cell motility

Interactions and regulation (reference wiring, genes placed by orthology)
- Sta7437_1034 [cheA] activates Sta7437_0135 [cheB] group (Sta7437_0135 [cheB], Sta7437_1401 [cheB], Sta7437_1033 [cheB], Sta7437_0136 [cheBR]) by phosphorylation.

Genes
- Sta7437_1034: CheA signal transduction histidine kinase [K03407; EC 2.7.13.3]
- Sta7437_1037: CheW protein [K03408]
- Sta7437_3554: CheW protein [K03408]
- Sta7437_0135: CheB methylesterase [K03412; EC 3.1.1.61, 3.5.1.44]
- Sta7437_1401: CheB methylesterase [K03412; EC 3.1.1.61, 3.5.1.44]
- Sta7437_1033: response regulator receiver modulated CheB methylesterase [K03412; EC 3.1.1.61, 3.5.1.44]
- Sta7437_0136: MCP methyltransferase, CheR-type with PAS/PAC sensor [K13924; EC 2.1.1.80, 3.1.1.61]
- Sta7437_1032: MCP methyltransferase, CheR-type [K00575; EC 2.1.1.80]
